EMBL GEMs Marinobacter lutaoensis T5054: Glycerophospholipid metabolism (part 2 of 2)
Organism: Marinobacter lutaoensis T5054
163 reactions and 24 genes.
The model file names no subsystems; reactions are grouped by the subsystem or pathway that their identifiers have in BiGG, VMH, KEGG or MetaCyc, so a group may be only a fragment of its pathway.

- 2-Acyl-sn-glycero-3-phosphoethanolamine (n-C16:0) + H2O → Sn-Glycero-3-phosphoethanolamine + H+ + Hexadecanoate (n-C16:0) in the cytosol. Lysophospholipase L2 (2-acylglycerophosphoethanolamine, n-C16:0) (EC 3.1.1.5), encoded by WP_076724942.1.
- Sn-Glycero-3-phosphoethanolamine + H2O → Ethanolamine + Glycerol 3-phosphate + H+ in the cytosol. Glycerophosphodiester phosphodiesterase (Glycerophosphoethanolamine) (EC 3.1.4.46), encoded by WP_076722691.1.
- 2-Acyl-sn-glycero-3-phosphoethanolamine (n-C18:0) + H2O → Sn-Glycero-3-phosphoethanolamine + H+ + Octadecanoate (n-C18:0) in the cytosol. Lysophospholipase L2 (2-acylglycerophosphoethanolamine, n-C18:0) (EC 3.1.1.5), encoded by WP_076724942.1.
- H2O + Phosphatidylglycerophosphate (didodecanoyl, n-C12:0) → Phosphatidylglycerol (didodecanoyl, n-C12:0) + Phosphate in the periplasm. Phosphatidylglycerol phosphate phosphatase (periplasm, n-C14:0) (EC 3.1.3.27), encoded by WP_076723260.1.
- 2 Phosphatidylglycerol (didodecanoyl, n-C12:0) ⇌ Cardiolipin (tetradodecanoyl, n-C12:0) + Glycerol in the periplasm. Cardiolipin synthase (periplasmic, n-C12:0), encoded by WP_076723015.1 or WP_076725109.1.
- Cardiolipin (tetradodecanoyl, n-C12:0) + H2O → H+ + 1,2-didodecanoyl-sn-glycerol 3-phosphate + Phosphatidylglycerol (didodecanoyl, n-C12:0) in the periplasm. Cardiolipin hydrolase (periplasm, n-C12:0), no gene assigned.
- H2O + 1,2-didodecanoyl-sn-glycerol 3-phosphate → 1-dodecanoyl-sn-glycerol 3-phosphate + Dodecanoate (n-C12:0) + H+ in the periplasm. Phospholipase A2 (phosphatidate, n-C12:0) (periplasm) (EC 3.1.1.4), encoded by WP_084206773.1.
- 1-dodecanoyl-sn-glycerol 3-phosphate + H2O → Dodecanoate (n-C12:0) + Glycerol 3-phosphate + H+ in the periplasm. Lysophospholipase L1 (2-acylglycerophosphotidate, n-C12:0) (periplasm) (EC 3.1.1.5), encoded by WP_076723816.1.
- H2O + Phosphatidylglycerol (didodecanoyl, n-C12:0) → 2-Acyl-sn-glycero-3-phosphoglycerol (n-C12:0) + Dodecanoate (n-C12:0) + H+ in the periplasm. Phospholipase A1 (phosphatidylglycerol, n-C12:0) (periplasm), encoded by WP_084206773.1.
- H2O + Phosphatidylglycerol (didodecanoyl, n-C12:0) → 1-Acyl-sn-glycero-3-phosphoglycerol (n-C12:0) + Dodecanoate (n-C12:0) + H+ in the periplasm. Phospholipase A2 (phosphatidylglycerol, n-C12:0) (periplasm), encoded by WP_084206773.1.
- 1-Acyl-sn-glycero-3-phosphoglycerol (n-C12:0) + H2O → Dodecanoate (n-C12:0) + Glycerophosphoglycerol + H+ in the periplasm. Lysophospholipase L1 (2-acylglycerophosphoglycerol, n-C12:0) (periplasm), encoded by WP_076723816.1.
- 2 Phosphatidylglycerol (ditetradecanoyl, n-C14:0) ⇌ Cardiolipin (tetratetradecanoyl, n-C14:0) + Glycerol in the periplasm. Cardiolipin synthase (periplasmic, n-C14:0), encoded by WP_076725109.1.
- Cardiolipin (tetratetradecanoyl, n-C14:0) + H2O → H+ + 1,2-ditetradecanoyl-sn-glycerol 3-phosphate + Phosphatidylglycerol (ditetradecanoyl, n-C14:0) in the periplasm. Cardiolipin hydrolase (periplasm, n-C14:0), no gene assigned.
- H2O + 1,2-ditetradecanoyl-sn-glycerol 3-phosphate → 1-tetradecanoyl-sn-glycerol 3-phosphate + H+ + Tetradecanoate (n-C14:0) in the periplasm. Phospholipase A2 (phosphatidate, n-C14:0) (periplasm) (EC 3.1.1.4), encoded by WP_084206773.1.
- 1-tetradecanoyl-sn-glycerol 3-phosphate + H2O → Glycerol 3-phosphate + H+ + Tetradecanoate (n-C14:0) in the periplasm. Lysophospholipase L1 (2-acylglycerophosphotidate, n-C14:0) (periplasm) (EC 3.1.1.5), encoded by WP_076723816.1.
- H2O + Phosphatidylglycerol (ditetradecanoyl, n-C14:0) → 2-Acyl-sn-glycero-3-phosphoglycerol (n-C14:0) + H+ + Tetradecanoate (n-C14:0) in the periplasm. Phospholipase A1 (phosphatidylglycerol, n-C14:0) (periplasm), encoded by WP_084206773.1.
- H2O + Phosphatidylglycerol (ditetradecanoyl, n-C14:0) → 1-Acyl-sn-glycero-3-phosphoglycerol (n-C14:0) + H+ + Tetradecanoate (n-C14:0) in the periplasm. Phospholipase A2 (phosphatidylglycerol, n-C14:0) (periplasm), encoded by WP_084206773.1.
- 1-Acyl-sn-glycero-3-phosphoglycerol (n-C14:0) + H2O → Glycerophosphoglycerol + H+ + Tetradecanoate (n-C14:0) in the periplasm. Lysophospholipase L1 (2-acylglycerophosphoglycerol, n-C14:0) (periplasm), encoded by WP_076723816.1.
- 2 Phosphatidylglycerol (ditetradec-7-enoyl, n-C14:1) ⇌ Cardiolipin (tetratetradec-7-enoyl, n-C14:1) + Glycerol in the periplasm. Cardiolipin synthase (periplasmic, n-C14:1), encoded by WP_076725109.1.
- Cardiolipin (tetratetradec-7-enoyl, n-C14:1) + H2O → H+ + 1,2-ditetradec-7-enoyl-sn-glycerol 3-phosphate + Phosphatidylglycerol (ditetradec-7-enoyl, n-C14:1) in the periplasm. Cardiolipin hydrolase (periplasm, n-C14:1), no gene assigned.
- H2O + 1,2-ditetradec-7-enoyl-sn-glycerol 3-phosphate → 1-tetradec-7-enoyl-sn-glycerol 3-phosphate + H+ + Tetradecenoate (n-C14:1) in the periplasm. Phospholipase A2 (phosphatidate, n-C14:1) (periplasm) (EC 3.1.1.4), encoded by WP_084206773.1.
- 1-tetradec-7-enoyl-sn-glycerol 3-phosphate + H2O → Glycerol 3-phosphate + H+ + Tetradecenoate (n-C14:1) in the periplasm. Lysophospholipase L1 (2-acylglycerophosphotidate, n-C14:1) (periplasm) (EC 3.1.1.5), encoded by WP_076723816.1.
- H2O + Phosphatidylglycerol (ditetradec-7-enoyl, n-C14:1) → 2-Acyl-sn-glycero-3-phosphoglycerol (n-C14:1) + H+ + Tetradecenoate (n-C14:1) in the periplasm. Phospholipase A1 (phosphatidylglycerol, n-C14:1) (periplasm), encoded by WP_084206773.1.
- H2O + Phosphatidylglycerol (ditetradec-7-enoyl, n-C14:1) → 1-Acyl-sn-glycero-3-phosphoglycerol (n-C14:1) + H+ + Tetradecenoate (n-C14:1) in the periplasm. Phospholipase A2 (phosphatidylglycerol, n-C14:1) (periplasm), encoded by WP_084206773.1.
- 1-Acyl-sn-glycero-3-phosphoglycerol (n-C14:1) + H2O → Glycerophosphoglycerol + H+ + Tetradecenoate (n-C14:1) in the periplasm. Lysophospholipase L1 (2-acylglycerophosphoglycerol, n-C14:1) (periplasm), encoded by WP_076723816.1.
- 2 Phosphatidylglycerol (dihexadecanoyl, n-C16:0) ⇌ Cardiolipin (tetrahexadecanoyl, n-C16:0) + Glycerol in the periplasm. Cardiolipin synthase (periplasmic, n-C16:0), encoded by WP_076723015.1 or WP_076725109.1.
- Cardiolipin (tetrahexadecanoyl, n-C16:0) + H2O → H+ + 1,2-dihexadecanoyl-sn-glycerol 3-phosphate + Phosphatidylglycerol (dihexadecanoyl, n-C16:0) in the periplasm. Cardiolipin hydrolase (periplasm, n-C16:0), no gene assigned.
- H2O + 1,2-dihexadecanoyl-sn-glycerol 3-phosphate → 1-hexadecanoyl-sn-glycerol 3-phosphate + H+ + Hexadecanoate (n-C16:0) in the periplasm. Phospholipase A2 (phosphatidate, n-C16:0) (periplasm) (EC 3.1.1.4), encoded by WP_084206773.1.
- 1-hexadecanoyl-sn-glycerol 3-phosphate + H2O → Glycerol 3-phosphate + H+ + Hexadecanoate (n-C16:0) in the periplasm. Lysophospholipase L1 (2-acylglycerophosphotidate, n-C16:0) (periplasm) (EC 3.1.1.5), encoded by WP_076723816.1.
- H2O + Phosphatidylglycerol (dihexadecanoyl, n-C16:0) → 2-Acyl-sn-glycero-3-phosphoglycerol (n-C16:0) + H+ + Hexadecanoate (n-C16:0) in the periplasm. Phospholipase A1 (phosphatidylglycerol, n-C16:0) (periplasm), encoded by WP_084206773.1.
- H2O + Phosphatidylglycerol (dihexadecanoyl, n-C16:0) → 1-Acyl-sn-glycero-3-phosphoglycerol (n-C16:0) + H+ + Hexadecanoate (n-C16:0) in the periplasm. Phospholipase A2 (phosphatidylglycerol, n-C16:0) (periplasm), encoded by WP_084206773.1.
- 1-Acyl-sn-glycero-3-phosphoglycerol (n-C16:0) + H2O → Glycerophosphoglycerol + H+ + Hexadecanoate (n-C16:0) in the periplasm. Lysophospholipase L1 (2-acylglycerophosphoglycerol, n-C16:0) (periplasm), encoded by WP_076723816.1.
- 2 Phosphatidylglycerol (dihexadec-9-enoyl, n-C16:1) ⇌ Cardiolipin (tetrahexadec-9-enoyl, n-C16:1) + Glycerol in the periplasm. Cardiolipin synthase (periplasmic, n-C16:1), encoded by WP_076723015.1 or WP_076725109.1.
- Cardiolipin (tetrahexadec-9-enoyl, n-C16:1) + H2O → H+ + 1,2-dihexadec-9-enoyl-sn-glycerol 3-phosphate + Phosphatidylglycerol (dihexadec-9-enoyl, n-C16:1) in the periplasm. Cardiolipin hydrolase (periplasm, n-C16:1), no gene assigned.
- H2O + 1,2-dihexadec-9-enoyl-sn-glycerol 3-phosphate → 1-hexadec-9-enoyl-sn-glycerol 3-phosphate + H+ + Hexadecenoate (n-C16:1) in the periplasm. Phospholipase A2 (phosphatidate, n-C16:1) (periplasm), encoded by WP_084206773.1.
- 1-hexadec-9-enoyl-sn-glycerol 3-phosphate + H2O → Glycerol 3-phosphate + H+ + Hexadecenoate (n-C16:1) in the periplasm. Lysophospholipase L1 (2-acylglycerophosphotidate, n-C16:1) (periplasm), encoded by WP_076723816.1.
- H2O + Phosphatidylglycerol (dihexadec-9-enoyl, n-C16:1) → 2-Acyl-sn-glycero-3-phosphoglycerol (n-C16:1) + H+ + Hexadecenoate (n-C16:1) in the periplasm. Phospholipase A1 (phosphatidylglycerol, n-C16:1) (periplasm), encoded by WP_084206773.1.
- H2O + Phosphatidylglycerol (dihexadec-9-enoyl, n-C16:1) → 1-Acyl-sn-glycero-3-phosphoglycerol (n-C16:1) + H+ + Hexadecenoate (n-C16:1) in the periplasm. Phospholipase A2 (phosphatidylglycerol, n-C16:1) (periplasm), encoded by WP_084206773.1.
- 1-Acyl-sn-glycero-3-phosphoglycerol (n-C16:1) + H2O → Glycerophosphoglycerol + H+ + Hexadecenoate (n-C16:1) in the periplasm. Lysophospholipase L1 (2-acylglycerophosphoglycerol, n-C16:1) (periplasm), encoded by WP_076723816.1.
- 2 Phosphatidylglycerol (dioctadecanoyl, n-C18:0) ⇌ Cardiolipin (tetraoctadecanoyl, n-C18:0) + Glycerol in the periplasm. Cardiolipin synthase (periplasmic, n-C18:0), encoded by WP_076723015.1 or WP_076725109.1.
- Cardiolipin (tetraoctadecanoyl, n-C18:0) + H2O → H+ + 1,2-dioctadecanoyl-sn-glycerol 3-phosphate + Phosphatidylglycerol (dioctadecanoyl, n-C18:0) in the periplasm. Cardiolipin hydrolase (periplasm, n-C18:0), no gene assigned.
- H2O + 1,2-dioctadecanoyl-sn-glycerol 3-phosphate → 1-octadecanoyl-sn-glycerol 3-phosphate + H+ + Octadecanoate (n-C18:0) in the periplasm. Phospholipase A2 (phosphatidate, n-C18:0) (periplasm) (EC 3.1.1.4), encoded by WP_084206773.1.
- 1-octadecanoyl-sn-glycerol 3-phosphate + H2O → Glycerol 3-phosphate + H+ + Octadecanoate (n-C18:0) in the periplasm. Lysophospholipase L1 (2-acylglycerophosphotidate, n-C18:0) (periplasm) (EC 3.1.1.5), encoded by WP_076723816.1.
- H2O + Phosphatidylglycerol (dioctadecanoyl, n-C18:0) → 2-Acyl-sn-glycero-3-phosphoglycerol (n-C18:0) + H+ + Octadecanoate (n-C18:0) in the periplasm. Phospholipase A1 (phosphatidylglycerol, n-C18:0) (periplasm), encoded by WP_084206773.1.
- H2O + Phosphatidylglycerol (dioctadecanoyl, n-C18:0) → 1-Acyl-sn-glycero-3-phosphoglycerol (n-C18:0) + H+ + Octadecanoate (n-C18:0) in the periplasm. Phospholipase A2 (phosphatidylglycerol, n-C18:0) (periplasm), encoded by WP_084206773.1.
- 1-Acyl-sn-glycero-3-phosphoglycerol (n-C18:0) + H2O → Glycerophosphoglycerol + H+ + Octadecanoate (n-C18:0) in the periplasm. Lysophospholipase L1 (2-acylglycerophosphoglycerol, n-C18:0) (periplasm), encoded by WP_076723816.1.
- 2 Phosphatidylglycerol (dioctadec-11-enoyl, n-C18:1) ⇌ Cardiolipin (tetraoctadec-11-enoyl, n-C18:1) + Glycerol in the periplasm. Cardiolipin synthase (periplasmic, n-C18:1), encoded by WP_076723015.1 or WP_076725109.1.
- Cardiolipin (tetraoctadec-11-enoyl, n-C18:1) + H2O → H+ + 1,2-dioctadec-11-enoyl-sn-glycerol 3-phosphate + Phosphatidylglycerol (dioctadec-11-enoyl, n-C18:1) in the periplasm. Cardiolipin hydrolase (periplasm, n-C18:1), no gene assigned.
- H2O + 1,2-dioctadec-11-enoyl-sn-glycerol 3-phosphate → 1-octadec-11-enoyl-sn-glycerol 3-phosphate + H+ + Octadecenoate (n-C18:1) in the periplasm. Phospholipase A2 (phosphatidate, n-C18:1) (periplasm), encoded by WP_084206773.1.
- 1-octadec-11-enoyl-sn-glycerol 3-phosphate + H2O → Glycerol 3-phosphate + H+ + Octadecenoate (n-C18:1) in the periplasm. Lysophospholipase L1 (2-acylglycerophosphotidate, n-C18:1) (periplasm), encoded by WP_076723816.1.
- H2O + Phosphatidylglycerol (dioctadec-11-enoyl, n-C18:1) → 2-Acyl-sn-glycero-3-phosphoglycerol (n-C18:1) + H+ + Octadecenoate (n-C18:1) in the periplasm. Phospholipase A1 (phosphatidylglycerol, n-C18:1) (periplasm), encoded by WP_084206773.1.
- H2O + Phosphatidylglycerol (dioctadec-11-enoyl, n-C18:1) → 1-Acyl-sn-glycero-3-phosphoglycerol (n-C18:1) + H+ + Octadecenoate (n-C18:1) in the periplasm. Phospholipase A2 (phosphatidylglycerol, n-C18:1) (periplasm), encoded by WP_084206773.1.
- 1-Acyl-sn-glycero-3-phosphoglycerol (n-C18:1) + H2O → Glycerophosphoglycerol + H+ + Octadecenoate (n-C18:1) in the periplasm. Lysophospholipase L1 (2-acylglycerophosphoglycerol, n-C18:1) (periplasm), encoded by WP_076723816.1.
- H2O + Phosphatidylglycerophosphate (ditetradecanoyl, n-C14:0) → Phosphatidylglycerol (ditetradecanoyl, n-C14:0) + Phosphate in the periplasm. Phosphatidylglycerol phosphate phosphatase (periplasm, n-C14:0), no gene assigned.
- H2O + Phosphatidylglycerophosphate (ditetradec-7-enoyl, n-C14:1) → Phosphatidylglycerol (ditetradec-7-enoyl, n-C14:1) + Phosphate in the periplasm. Phosphatidylglycerol phosphate phosphatase (periplasm, n-C14:1), no gene assigned.
- H2O + Phosphatidylglycerophosphate (dihexadecanoyl, n-C16:0) → Phosphatidylglycerol (dihexadecanoyl, n-C16:0) + Phosphate in the periplasm. Phosphatidylglycerol phosphate phosphatase (periplasm, n-C16:0) (EC 3.1.3.27), encoded by WP_076723260.1.
- H2O + Phosphatidylglycerophosphate (dihexadec-9-enoyl, n-C16:1) → Phosphatidylglycerol (dihexadec-9-enoyl, n-C16:1) + Phosphate in the periplasm. Phosphatidylglycerol phosphate phosphatase (periplasm, n-C16:1) (EC 3.1.3.27), encoded by WP_076723260.1.
- H2O + Phosphatidylglycerophosphate (dioctadecanoyl, n-C18:0) → Phosphatidylglycerol (dioctadecanoyl, n-C18:0) + Phosphate in the periplasm. Phosphatidylglycerol phosphate phosphatase (periplasm, n-C18:0) (EC 3.1.3.27), encoded by WP_076723260.1.
- H2O + Phosphatidylglycerophosphate (dioctadec-11-enoyl, n-C18:1) → Phosphatidylglycerol (dioctadec-11-enoyl, n-C18:1) + Phosphate in the periplasm. Phosphatidylglycerol phosphate phosphatase (periplasm, n-C18:1) (EC 3.1.3.27), encoded by WP_076723260.1.
- H2O + Phosphatidylethanolamine (didodecanoyl, n-C12:0) → 2-Acyl-sn-glycero-3-phosphoethanolamine (n-C12:0) + Dodecanoate (n-C12:0) + H+ in the periplasm. Phospholipase A1 (phosphatidylethanolamine, n-C12:0) (periplasm), encoded by WP_084206773.1.
- H2O + Phosphatidylethanolamine (ditetradecanoyl, n-C14:0) → 2-Acyl-sn-glycero-3-phosphoethanolamine (n-C14:0) + H+ + Tetradecanoate (n-C14:0) in the periplasm. Phospholipase A1 (phosphatidylethanolamine, n-C14:0) (periplasm), encoded by WP_084206773.1.
- H2O + Phosphatidylethanolamine (ditetradec-7-enoyl, n-C14:1) → 2-Acyl-sn-glycero-3-phosphoethanolamine (n-C14:1) + H+ + Tetradecenoate (n-C14:1) in the periplasm. Phospholipase A1 (phosphatidylethanolamine, n-C14:1) (periplasm), encoded by WP_084206773.1.
- H2O + Phosphatidylethanolamine (dihexadecanoyl, n-C16:0) → 2-Acyl-sn-glycero-3-phosphoethanolamine (n-C16:0) + H+ + Hexadecanoate (n-C16:0) in the periplasm. Phospholipase A1 (phosphatidylethanolamine, n-C16:0) (periplasm) (EC 3.1.1.32), encoded by WP_084206773.1.
- H2O + Phosphatidylethanolamine (dihexadec-9enoyl, n-C16:1) → 2-Acyl-sn-glycero-3-phosphoethanolamine (n-C16:1) + H+ + Hexadecenoate (n-C16:1) in the periplasm. Phospholipase A1 (phosphatidylethanolamine, n-C16:1) (periplasm), encoded by WP_084206773.1.
- H2O + Phosphatidylethanolamine (dioctadecanoyl, n-C18:0) → 2-Acyl-sn-glycero-3-phosphoethanolamine (n-C18:0) + H+ + Octadecanoate (n-C18:0) in the periplasm. Phospholipase A1 (phosphatidylethanolamine, n-C18:0) (periplasm) (EC 3.1.1.32), encoded by WP_084206773.1.
- H2O + Phosphatidylethanolamine (dioctadec-11-enoyl, n-C18:1) → 2-Acyl-sn-glycero-3-phosphoethanolamine (n-C18:1) + H+ + Octadecenoate (n-C18:1) in the periplasm. Phospholipase A1 (phosphatidylethanolamine, n-C18:1) (periplasm), encoded by WP_084206773.1.
- H2O + Phosphatidylethanolamine (didodecanoyl, n-C12:0) → 1-Acyl-sn-glycero-3-phosphoethanolamine (n-C12:0) + Dodecanoate (n-C12:0) + H+ in the periplasm. Phospholipase A2 (phosphatidylethanolamine, n-C12:0) (periplasm), encoded by WP_084206773.1.
- 1-Acyl-sn-glycero-3-phosphoethanolamine (n-C12:0) + H2O → Dodecanoate (n-C12:0) + Sn-Glycero-3-phosphoethanolamine + H+ in the periplasm. Lysophospholipase L1 (2-acylglycerophosphoethanolamine, n-C12:0) (periplasm), encoded by WP_076723816.1.
- H2O + Phosphatidylethanolamine (ditetradecanoyl, n-C14:0) → 1-Acyl-sn-glycero-3-phosphoethanolamine (n-C14:0) + H+ + Tetradecanoate (n-C14:0) in the periplasm. Phospholipase A2 (phosphatidylethanolamine, n-C14:0) (periplasm), encoded by WP_084206773.1.
- 1-Acyl-sn-glycero-3-phosphoethanolamine (n-C14:0) + H2O → Sn-Glycero-3-phosphoethanolamine + H+ + Tetradecanoate (n-C14:0) in the periplasm. Lysophospholipase L1 (2-acylglycerophosphoethanolamine, n-C14:0) (periplasm), encoded by WP_076723816.1.
- H2O + Phosphatidylethanolamine (ditetradec-7-enoyl, n-C14:1) → 1-Acyl-sn-glycero-3-phosphoethanolamine (n-C14:1) + H+ + Tetradecenoate (n-C14:1) in the periplasm. Phospholipase A2 (phosphatidylethanolamine, n-C14:1) (periplasm), encoded by WP_084206773.1.
- 1-Acyl-sn-glycero-3-phosphoethanolamine (n-C14:1) + H2O → Sn-Glycero-3-phosphoethanolamine + H+ + Tetradecenoate (n-C14:1) in the periplasm. Lysophospholipase L1 (2-acylglycerophosphoethanolamine, n-C14:1) (periplasm), encoded by WP_076723816.1.
- H2O + Phosphatidylethanolamine (dihexadecanoyl, n-C16:0) → 1-Acyl-sn-glycero-3-phosphoethanolamine (n-C16:0) + H+ + Hexadecanoate (n-C16:0) in the periplasm. Phospholipase A2 (phosphatidylethanolamine, n-C16:0) (periplasm), encoded by WP_084206773.1.
- 1-Acyl-sn-glycero-3-phosphoethanolamine (n-C16:0) + H2O → Sn-Glycero-3-phosphoethanolamine + H+ + Hexadecanoate (n-C16:0) in the periplasm. Lysophospholipase L1 (2-acylglycerophosphoethanolamine, n-C16:0) (periplasm), encoded by WP_076723816.1.
- H2O + Phosphatidylethanolamine (dihexadec-9enoyl, n-C16:1) → 1-Acyl-sn-glycero-3-phosphoethanolamine (n-C16:1) + H+ + Hexadecenoate (n-C16:1) in the periplasm. Phospholipase A2 (phosphatidylethanolamine, n-C16:1) (periplasm), encoded by WP_084206773.1.
- 1-Acyl-sn-glycero-3-phosphoethanolamine (n-C16:1) + H2O → Sn-Glycero-3-phosphoethanolamine + H+ + Hexadecenoate (n-C16:1) in the periplasm. Lysophospholipase L1 (2-acylglycerophosphoethanolamine, n-C16:1) (periplasm), encoded by WP_076723816.1.
- H2O + Phosphatidylethanolamine (dioctadecanoyl, n-C18:0) → 1-Acyl-sn-glycero-3-phosphoethanolamine (n-C18:0) + H+ + Octadecanoate (n-C18:0) in the periplasm. Phospholipase A2 (phosphatidylethanolamine, n-C18:0) (periplasm), encoded by WP_084206773.1.
- 1-Acyl-sn-glycero-3-phosphoethanolamine (n-C18:0) + H2O → Sn-Glycero-3-phosphoethanolamine + H+ + Octadecanoate (n-C18:0) in the periplasm. Lysophospholipase L1 (2-acylglycerophosphoethanolamine, n-C18:0) (periplasm), encoded by WP_076723816.1.
- H2O + Phosphatidylethanolamine (dioctadec-11-enoyl, n-C18:1) → 1-Acyl-sn-glycero-3-phosphoethanolamine (n-C18:1) + H+ + Octadecenoate (n-C18:1) in the periplasm. Phospholipase A2 (phosphatidylethanolamine, n-C18:1) (periplasm), encoded by WP_084206773.1.
- 1-Acyl-sn-glycero-3-phosphoethanolamine (n-C18:1) + H2O → Sn-Glycero-3-phosphoethanolamine + H+ + Octadecenoate (n-C18:1) in the periplasm. Lysophospholipase L1 (2-acylglycerophosphoethanolamine, n-C18:1) (periplasm), encoded by WP_076723816.1.